Organism: Staphylococcus piscifermentans. Proteins placed by automatic annotation (unreviewed entries).

Sub-pathway: D-ribose 5-phosphate from beta-D-ribopyranose
Step 1 of 2: D-ribose pyranase (EC 5.4.99.62). Genes: rbsD (SPI02_03060, A0A239TDN6)
  beta-D-ribopyranose = beta-D-ribofuranose [RHEA:25432]
Step 2 of 2: ribokinase (EC 2.7.1.15). Genes: rbsK (SPI02_03050, A0A239TE40)
  D-ribose + ATP = D-ribose 5-phosphate + ADP + H(+) [RHEA:13697]

Pathway: D-ribose degradation (carbohydrate metabolism) in Staphylococcus piscifermentans.
